L-histidine degradation into L-glutamate in Pantoea latae

Class: Amino-acid degradation. Proteins placed by automatic annotation (unreviewed entries).

Sub-pathway: N-formimidoyl-L-glutamate from L-histidine
Step 1 of 3: histidine ammonia-lyase (EC 4.3.1.3). Genes: hutH (B2J69_02570, A0A1V9DPW0)
  L-histidine = trans-urocanate + NH4(+) [RHEA:21232]
Step 2 of 3: urocanate hydratase (EC 4.2.1.49). Genes: hutU (B2J69_02575, A0A1V9DPW5)
  4-imidazolone-5-propanoate = trans-urocanate + H2O [RHEA:13101]
Step 3 of 3: imidazolonepropionase (EC 3.5.2.7). Genes: hutI (B2J69_02550, A0A1V9DQ62)
  4-imidazolone-5-propanoate + H2O = N-formimidoyl-L-glutamate [RHEA:23660]
